# Butanoate metabolism - Corticium candelabrum
KEGG pathway cclm00650
Organism: Corticium candelabrum (Eukaryotes > Animals > other Metazoa > Poriferans)
Genes are placed on KEGG's reference pathway by orthology. The organism may not use every step.
Only part of this genome's gene assignments is listed here.
Class: Metabolism > Carbohydrate metabolism

## Ketone body biosynthesis, acetyl-CoA => acetoacetate/3-hydroxybutyrate/acetone (module M00088, partly present)
1) Acetyl-CoA <=> Acetoacetyl-CoA. Reaction R00238.
2) Acetoacetyl-CoA + Acetyl-CoA => (S)-3-Hydroxy-3-methylglutaryl-CoA. (S)-3-Hydroxy-3-methylglutaryl-CoA + CoA <=> Acetyl-CoA + H2O + Acetoacetyl-CoA (R01978, EC 2.3.3.10). Catalysed by hydroxymethylglutaryl-CoA synthase: 134185339.
3) (S)-3-Hydroxy-3-methylglutaryl-CoA => Acetoacetate + Acetyl-CoA. (S)-3-Hydroxy-3-methylglutaryl-CoA <=> Acetyl-CoA + Acetoacetate (R01360, EC 4.1.3.4). Catalysed by hydroxymethylglutaryl-CoA lyase: 134195338.
4) Acetoacetate <=> (R)-3-Hydroxybutanoate. (R)-3-Hydroxybutanoate + NAD+ <=> Acetoacetate + NADH + H+ (R01361, EC 1.1.1.30). Catalysed by 3-hydroxybutyrate dehydrogenase: 134193555.
5) From the product of step 3: Acetoacetate => Acetone. Reaction R01366.

## GABA (gamma-Aminobutyrate) shunt (module M00027, partly present)
1) L-Glutamate => 4-Aminobutanoate. L-Glutamate <=> 4-Aminobutanoate + CO2 (R00261, EC 4.1.1.15). Catalysed by glutamate decarboxylase: 134195286.
2) 4-Aminobutanoate <=> Succinate semialdehyde. Reaction R01648 or R10178.
3) Succinate semialdehyde => Succinate. Succinate semialdehyde + NAD+ + H2O <=> Succinate + NADH + H+ (R00713, EC 1.2.1.24). Catalysed by succinate-semialdehyde dehydrogenase: 134197023.

## Further reactions
Acetoacetate => Acetoacetyl-CoA. ATP + Acetoacetate + CoA <=> AMP + Diphosphate + Acetoacetyl-CoA (R01357, EC 6.2.1.16). Catalysed by acetoacetyl-CoA synthetase: 134177840.
Butanoyl-CoA => Crotonoyl-CoA. Butanoyl-CoA + FAD <=> FADH2 + Crotonoyl-CoA (R01175, EC 1.3.8.1). Catalysed by butyryl-CoA dehydrogenase: 134179149.
Butanoic acid => Butanoyl-CoA. ATP + Butanoic acid + CoA <=> AMP + Diphosphate + Butanoyl-CoA (R01176, EC 6.2.1.2). Catalysed by medium-chain acyl-CoA synthetase: 134184532.
Crotonoyl-CoA <=> (S)-3-Hydroxybutanoyl-CoA. (S)-3-Hydroxybutanoyl-CoA <=> Crotonoyl-CoA + H2O (R03026, EC 4.2.1.17). Catalysed by enoyl-CoA hydratase: 134184935; enoyl-CoA hydratase / long-chain 3-hydroxyacyl-CoA dehydrogenase: 134183113.
(S)-3-Hydroxybutanoyl-CoA <=> Acetoacetyl-CoA. (S)-3-Hydroxybutanoyl-CoA + NAD+ <=> Acetoacetyl-CoA + NADH + H+ (R01975, EC 1.1.1.35). Catalysed by 3-hydroxyacyl-CoA dehydrogenase: 134195373.
2-Oxoglutarate => 2-Hydroxyglutarate. 2-Hydroxyglutarate + FAD <=> 2-Oxoglutarate + FADH2 (R03534, EC 1.1.99.2). Catalysed by 2-hydroxyglutarate dehydrogenase: 134179725.
4-Hydroxybutanoic acid <=> Succinate semialdehyde. 4-Hydroxybutanoic acid + NADP+ <=> Succinate semialdehyde + H+ + NADPH (R09281, EC 1.1.1.-). Catalysed by glyoxylate/succinic semialdehyde reductase: 134189892.
